Organism: Rattus norvegicus

Ligands in cell-cell communication lists:
Zp3 (Zona pellucida sperm-binding protein 3): listed by ConnectomeDB2025; inferred from the human pair; PMID 8188752

Receptor: Zp3r
Protein name: Zona pellucida sperm-binding protein 3 receptor